Organism: Mus musculus (translated from human by orthology)

Regulation collected from pathway and interaction resources:
- Prkg1 (cGMP-dependent protein kinase 1) acts on [this gene product] [HINT, HPRD, Lit-BM-17, PhosphoPoint; PMID 10601315, 33961781]
- Bmpr1b (Bone morphogenetic protein receptor type-1B) acts on [this gene product] [HPRD, PhosphoPoint; PMID 15761153]
- Tgfbr1 (TGF-beta receptor type-1) acts on [this gene product] [HPRD, PhosphoPoint; PMID 15761153]
- Mef2a (Myocyte-specific enhancer factor 2A) induces transcription of [this gene product] [ExTRI, NTNU.Curated; PMID 9089392]
- Sp1 induces transcription of [this gene product] [ExTRI, NTNU.Curated; PMID 22564704]
- Binding partners, no direction known: Ccdc85b [HPRD, SPIKE; PMID 16189514]; Fxr2 [HPRD, SPIKE; PMID 16189514, 16713569]; Nfe2l2 [HuRI, IntAct; PMID 25416956, 31515488]; Ninl [HPRD, SPIKE; PMID 16189514]; Plekhf1 [HPRD, SPIKE; PMID 16189514]; Pnma1 [HPRD, SPIKE; PMID 16169070, 16713569]; Ppfia1 [HPRD, SPIKE; PMID 16189514, 16713569]; Psmc5 [HPRD, SPIKE; PMID 16189514, 16713569]; Tnni1 [HPRD, HuRI; PMID 8987992]; Tnni2 [HPRD, HuRI; PMID 9448267, 9724539]; Trim63 [HINT, Lit-BM-17, SPIKE; PMID 15967462, 18157088]; Zmynd19 [HPRD, SPIKE; PMID 16189514]

Target: Tnnt1
Identifier: O88346
Protein name: Troponin T, slow skeletal muscle